Murein Biosynthesis in Haemophilus haemoglobinophilus CCUG 3714
Subsystem of EMBL GEMs Haemophilus haemoglobinophilus CCUG 3714, a genome-scale metabolic model of Haemophilus haemoglobinophilus CCUG 3714. It holds 12 reactions and 8 genes.
The model file names no subsystems; reactions are grouped by the subsystem or pathway that their identifiers have in BiGG, VMH, KEGG or MetaCyc, so a group may be only a fragment of its pathway.

- H2O + Two linked disacharide pentapeptide and tripeptide murein units (uncrosslinked, middle of chain) → D-Alanine + Two linked disacharide tetrapeptide and tripeptide murein units (uncrosslinked, middle of chain) in the periplasm. Murein D,D-carboxypeptidase (murein5p3p) (periplasm) (EC 3.4.16.4), encoded by WP_078218048.1 or WP_078218649.1.
- H2O + Two linked disacharide tetrapeptide and tripeptide murein units (uncrosslinked, middle of chain) → D-Alanine + Two linked disacharide tripeptide murein units (uncrosslinked, middle of chain) in the periplasm. Murein L,D-carboxypeptidase (murein4p3p) (periplasm) (EC 3.4.17.13), no gene assigned.
- 2 Undecaprenyl-diphospho-N-acetylmuramoyl-(N-acetylglucosamine)-L-ala-D-glu-meso-2,6-diaminopimeloyl-D-ala-D-ala [cytosol] → 2 H+ [cytosol] + 2 Undecaprenyl diphosphate [cytosol] + Two linked disacharide pentapeptide murein units (uncrosslinked, middle of chain) [periplasm]. Murein polymerizing transglycosylase, encoded by WP_078217606.1 or WP_078219351.1 or (WP_078217606.1 and WP_078218774.1) or (WP_078218774.1 and WP_078219351.1).
- Two linked disacharide pentapeptide murein units (uncrosslinked, middle of chain) → D-Alanine + Two disacharide linked murein units, pentapeptide crosslinked tetrapeptide (A2pm->D-ala) (middle of chain) in the periplasm. Murein crosslinking transpeptidase 1A:(A2pm->D-ala) (periplasm), encoded by WP_078217606.1 or WP_078217991.1 or WP_078218050.1 or WP_078219351.1.
- H2O + Two disacharide linked murein units, pentapeptide crosslinked tetrapeptide (A2pm->D-ala) (middle of chain) → D-Alanine + Two disacharide linked murein units, tetrapeptide corsslinked tetrapeptide (A2pm->D-ala) (middle of chain) in the periplasm. Murein D,D-carboxypeptidase (murein5px4p) (periplasm) (EC 3.4.16.4), encoded by WP_078218048.1 or WP_078218649.1.
- H2O + Two disacharide linked murein units, pentapeptide crosslinked tetrapeptide (A2pm->D-ala) (middle of chain) → D-Alanyl-D-alanine + Two disacharide linked murein units, tripeptide crosslinked tetrapeptide (A2pm->D-ala) (middle of chain) in the periplasm. Murein L,D-carboxypeptidase (murein5px4p) (periplasm) (EC 3.4.17.13), no gene assigned.
- Two linked disacharide pentapeptide murein units (uncrosslinked, middle of chain) → D-Alanyl-D-alanine + Two disacharide linked murein units, pentapeptide corsslinked tripeptide (A2pm->A2pm) (middle of chain) in the periplasm. Murein crosslinking transpeptidase 1B:(A2pm->A2pm) (periplasm), encoded by WP_078217606.1 or WP_078219351.1.
- H2O + Two linked disacharide pentapeptide murein units (uncrosslinked, middle of chain) → D-Alanine + Two linked disacharide pentapeptide and tetrapeptide murein units (uncrosslinked, middle of chain) in the periplasm. Murein D,D-carboxypeptidase (murein5p5p) (periplasm) (EC 3.4.16.4), encoded by WP_078218048.1 or WP_078218649.1.
- H2O + Two linked disacharide pentapeptide and tetrapeptide murein units (uncrosslinked, middle of chain) → D-Alanine + Two linked disacharide tetrapeptide murein units (uncrosslinked, middle of chain) in the periplasm. Murein D,D-carboxypeptidase (murein5p4p) (periplasm) (EC 3.4.16.4), encoded by WP_078218048.1 or WP_078218649.1.
- Undecaprenyl-diphospho-N-acetylmuramoyl-(N-acetylglucosamine)-L-ala-D-glu-meso-2,6-diaminopimeloyl-D-ala-D-ala [cytosol] + Two linked disacharide pentapeptide murein units (uncrosslinked, middle of chain) [periplasm] → H+ [cytosol] + Undecaprenyl diphosphate [cytosol] + Three linked disacharide pentapeptide murein units (uncrosslinked, middle of chain) [periplasm]. Murein polymerizing transglycosylase 2 (three linked units), encoded by WP_078217606.1 or WP_078218919.1 or WP_078219351.1 or (WP_078217606.1 and WP_078218774.1) or (WP_078218774.1 and WP_078219351.1).
- Three linked disacharide pentapeptide murein units (uncrosslinked, middle of chain) → 2 D-Alanine + Three disacharide linked murein units (pentapeptide crosslinked tetrapeptide (A2pm->D-ala) tetrapeptide corsslinked tetrapeptide (A2pm->D-ala)) (middle of chain) in the periplasm. Murein crosslinking transpeptidase 1A:(A2pm->D-ala) (periplasm), encoded by WP_078217606.1 or WP_078217991.1 or WP_078218050.1 or WP_078219351.1.
- H2O + Three disacharide linked murein units (pentapeptide crosslinked tetrapeptide (A2pm->D-ala) tetrapeptide corsslinked tetrapeptide (A2pm->D-ala)) (middle of chain) → D-Alanine + Three disacharide linked murein units (tetrapeptide crosslinked tetrapeptide (A2pm->D-ala) & tetrapeptide corsslinked tetrapeptide (A2pm->D-ala)) (middle of chain) in the periplasm. Murein D,D-carboxypeptidase (murein5px4px4p) (periplasm) (EC 3.4.16.4), encoded by WP_078218048.1 or WP_078218649.1.

Genes: WP_078217606.1, WP_078217991.1, WP_078218050.1, WP_078219351.1, WP_078218048.1, WP_078218649.1, WP_078218774.1, WP_078218919.1